S-adenosyl-L-methionine biosynthesis in Aureliella helgolandensis

Class: Amino-acid biosynthesis. Proteins placed by automatic annotation (unreviewed entries).

Sub-pathway: S-adenosyl-L-methionine from L-methionine
Step 1 of 1: methionine adenosyltransferase (EC 2.5.1.6). Genes: metK (Q31a_02370, A0A518G022)
  L-methionine + ATP + H2O = S-adenosyl-L-methionine + phosphate + diphosphate [RHEA:21080]
